Chloroalkane and chloroalkene degradation - Vitreoscilla massiliensis
KEGG pathway vms00625
Organism: Vitreoscilla massiliensis (Prokaryotes > Bacteria > Betaproteobacteria > Vitreoscilla)
Projected from a reference pathway through KEGG orthologs, so not all of it need apply to this organism.
Only part of this genome's gene assignments is listed here.
Class: Metabolism > Xenobiotics biodegradation and metabolism

Reactions
- Chloroacetaldehyde => Chloroacetic acid. Chloroacetaldehyde + NAD+ + H2O <=> Chloroacetic acid + NADH + H+ (R05286, EC 1.2.1.3). Catalysed by aldehyde dehydrogenase (NAD+): LVJ82_06010, LVJ82_17770.
- Chloroacetic acid => Glycolate. Chloroacetic acid + H2O <=> Glycolate + Hydrochloric acid (R05287, EC 3.8.1.2). Catalysed by 2-haloacid dehalogenase: LVJ82_15510.
- trans-3-Chloro-2-propene-1-ol => trans-3-Chloroallyl aldehyde. trans-3-Chloro-2-propene-1-ol + NAD+ <=> trans-3-Chloroallyl aldehyde + NADH + H+ (R05233, EC 1.1.1.1). Catalysed by S-(hydroxymethyl)glutathione dehydrogenase / alcohol dehydrogenase: LVJ82_14865; alcohol dehydrogenase: LVJ82_01190.
- trans-3-Chloroallyl aldehyde => trans-3-Chloroacrylic acid. trans-3-Chloroallyl aldehyde + H2O <=> trans-3-Chloroacrylic acid + 2 H+ (R05237, EC 1.2.1.3). Catalysed by aldehyde dehydrogenase (NAD+): LVJ82_06010, LVJ82_17770.
- cis-3-Chloro-2-propene-1-ol => cis-3-Chloroallyl aldehyde. cis-3-Chloro-2-propene-1-ol + NAD+ <=> cis-3-Chloroallyl aldehyde + NADH + H+ (R05234, EC 1.1.1.1). Catalysed by S-(hydroxymethyl)glutathione dehydrogenase / alcohol dehydrogenase: LVJ82_14865; alcohol dehydrogenase: LVJ82_01190.
- cis-3-Chloroallyl aldehyde => cis-3-Chloroacrylic acid. cis-3-Chloroallyl aldehyde + H2O <=> cis-3-Chloroacrylic acid + 2 H+ (R05238, EC 1.2.1.3). Catalysed by aldehyde dehydrogenase (NAD+): LVJ82_06010, LVJ82_17770.
